Organism: Pseudogulbenkiania subflava DSM 22618. Proteins placed by automatic annotation (unreviewed entries).

Sub-pathway: CMP-3-deoxy-D-manno-octulosonate from 3-deoxy-D-manno-octulosonate and CTP
Step 1 of 1: 3-deoxy-manno-octulosonate cytidylyltransferase (EC 2.7.7.38). Genes: kdsB (SAMN02745746_01813, A0A1Y6BTJ9)
  3-deoxy-alpha-D-manno-oct-2-ulosonate + CTP = CMP-3-deoxy-beta-D-manno-octulosonate + diphosphate [RHEA:23448]

Pathway: CMP-3-deoxy-D-manno-octulosonate biosynthesis (nucleotide-sugar biosynthesis) in Pseudogulbenkiania subflava DSM 22618.
